Protein lipoylation via endogenous pathway in Aliarcobacter butzleri RM4018

Class: Protein modification. Proteins placed by automatic annotation (unreviewed entries).

Sub-pathway: protein N(6)-(lipoyl)lysine from octanoyl-[acyl-carrier-protein]
Step 2 of 2: lipoyl synthase (EC 2.8.1.8). Genes: lipA (Abu_1470, A8EUV1)
  [[Fe-S] cluster scaffold protein carrying a second [4Fe-4S](2+) cluster] + N(6)-octanoyl-L-lysyl-[protein] + 2 oxidized [2Fe-2S]-[ferredoxin] + 2 S-adenosyl-L-methionine + 4 H(+) = [[Fe-S] cluster scaffold protein] + N(6)-[(R)-dihydrolipoyl]-L-lysyl-[protein] + 4 Fe(3+) + 2 hydrogen sulfide + 2 5'-deoxyadenosine + 2 L-methionine + 2 reduced [2Fe-2S]-[ferredoxin] [RHEA:16585]
